Organism: Methanococcus aeolicus Nankai-3. Proteins placed by automatic annotation (unreviewed entries).

Sub-pathway: L-histidine from 5-phospho-alpha-D-ribose 1-diphosphate
Step 5 of 9: imidazole glycerol-phosphate synthase (EC 4.3.2.10); glutaminase (EC 3.5.1.2). Genes: hisH (Maeo_0185, A6UTF5)
  5-[(5-phospho-1-deoxy-D-ribulos-1-ylimino)methylamino]-1-(5-phospho-beta-D-ribosyl)imidazole-4-carboxamide + L-glutamine = D-erythro-1-(imidazol-4-yl)glycerol 3-phosphate + 5-amino-1-(5-phospho-beta-D-ribosyl)imidazole-4-carboxamide + L-glutamate + H(+) [RHEA:24793]
  L-glutamine + H2O = L-glutamate + NH4(+) [RHEA:15889]
Step 9 of 9: histidinol dehydrogenase (EC 1.1.1.23). Genes: hisD (Maeo_0863, A6UVC3)
  L-histidinol + 2 NAD(+) + H2O = L-histidine + 2 NADH + 3 H(+) [RHEA:20641]

Pathway: L-histidine biosynthesis (amino-acid biosynthesis) in Methanococcus aeolicus Nankai-3.
